Glycerophospholipid metabolism in Exiguobacterium marinum ERR2221224 (part 2 of 2)
Subsystem of AGORA2 Exiguobacterium marinum ERR2221224, a genome-scale metabolic model of Exiguobacterium marinum ERR2221224, version 2.01. It holds 184 reactions and 26 genes.

- Water + Phosphatidylglycerophosphate (14-methyl-hexadecanoyl, anteiso-C17) -> Phosphatidylglycerol (14-methyl-hexadecanoyl, anteiso-C17) + hydrogenphosphate in the cytosol. anteisoheptadecanoyl-Phosphatidylglycerophosphate phosphohydrolase (EC 3.1.3.27), encoded by ERR2221224.contigs.RAST.CDS.1264.
- CDP-1,2-dianteisoheptadecanoylglycerol (14-methyl-hexadecanoyl, anteiso-C17) + L-serine -> CMP + proton + Phosphatidylserine (14-methyl-hexadecanoyl, anteiso-C17) in the cytosol. anteisoheptadecanoyl-CDPdiacylglycerol-serine O-phosphatidyltransferase (EC 2.7.8.8), encoded by ERR2221224.contigs.RAST.CDS.2072.
- proton + Phosphatidylserine (14-methyl-hexadecanoyl, anteiso-C17) -> Carbon dioxide + Phosphatidylethanolamine (14-methyl-hexadecanoyl, anteiso-C17) in the cytosol. anteisoheptadecanoyl-phosphatidylserine decarboxylase (EC 4.1.1.65), encoded by ERR2221224.contigs.RAST.CDS.2052.
- Glycerol 3-phosphate + proton + fa1coa,Iso-C14:0 CoA Isotetradecanoyl-CoA -> 1-isotetradecanoyl-sn-glycerol 3-phosphate (12-methyl-tridecanoyl, iso-C14) + Coenzyme A in the cytosol. isotetradecanoyl-glycerol-3-phosphate O-acyltransferase (EC 2.3.1.15), encoded by ERR2221224.contigs.RAST.CDS.1106 and (ERR2221224.contigs.RAST.CDS.1042 or ERR2221224.contigs.RAST.CDS.363).
- 1-isotetradecanoyl-sn-glycerol 3-phosphate (12-methyl-tridecanoyl, iso-C14) + fa1coa,Iso-C14:0 CoA Isotetradecanoyl-CoA -> Coenzyme A + proton + 1,2-diisotetradecanoyl-sn-glycerol 3-phosphate (12-methyl-tridecanoyl, iso-C14) in the cytosol. isotetradecanoyl-1-acylglycerol-3-phosphate O-acyltransferase (EC 2.3.1.51), encoded by ERR2221224.contigs.RAST.CDS.1814 or ERR2221224.contigs.RAST.CDS.1935.
- CTP + proton + 1,2-diisotetradecanoyl-sn-glycerol 3-phosphate (12-methyl-tridecanoyl, iso-C14) -> CDP-1,2-diisotetradecanoylglycerol (12-methyl-tridecanoyl, iso-C14) + Diphosphate in the cytosol. isotetradecanoyl-phosphatidate cytidylyltransferase (EC 2.7.7.41), encoded by ERR2221224.contigs.RAST.CDS.1174.
- CDP-1,2-diisotetradecanoylglycerol (12-methyl-tridecanoyl, iso-C14) + Glycerol 3-phosphate -> CMP + proton + Phosphatidylglycerophosphate (12-methyltridecanoyl, iso-C14) in the cytosol. isotetradecanoyl-CDPdiacylglycerolsn-glycerol-3-phosphate 3-phosphatidyltransferase (EC 2.7.8.5), encoded by ERR2221224.contigs.RAST.CDS.2860.
- Water + Phosphatidylglycerophosphate (12-methyltridecanoyl, iso-C14) -> Phosphatidylglycerol (12-methyltridecanoyl, iso-C14) + hydrogenphosphate in the cytosol. isotetradecanoyl-Phosphatidylglycerophosphate phosphohydrolase (EC 3.1.3.27), encoded by ERR2221224.contigs.RAST.CDS.1264.
- CDP-1,2-diisotetradecanoylglycerol (12-methyl-tridecanoyl, iso-C14) + L-serine -> CMP + proton + Phosphatidylserine (12-methyl-tridecanoyl, iso-C14) in the cytosol. isotetradecanoyl-CDPdiacylglycerol-serine O-phosphatidyltransferase (EC 2.7.8.8), encoded by ERR2221224.contigs.RAST.CDS.2072.
- proton + Phosphatidylserine (12-methyl-tridecanoyl, iso-C14) -> Carbon dioxide + Phosphatidylethanolamine (12-methyl-tridecanoyl, iso-C14) in the cytosol. isotetradecanoyl-phosphatidylserine decarboxylase (EC 4.1.1.65), encoded by ERR2221224.contigs.RAST.CDS.2052.
- Glycerol 3-phosphate + proton + fa3coa,Iso-C15:0 CoA Isopentadecanoyl-CoA -> 1-isopentadecanoyl-sn-glycerol 3-phosphate (13-methyl-tetradecanoyl, iso-C15) + Coenzyme A in the cytosol. isopentadecanoyl-glycerol-3-phosphate O-acyltransferase (EC 2.3.1.15), encoded by ERR2221224.contigs.RAST.CDS.1106 and (ERR2221224.contigs.RAST.CDS.1042 or ERR2221224.contigs.RAST.CDS.363).
- 1-isopentadecanoyl-sn-glycerol 3-phosphate (13-methyl-tetradecanoyl, iso-C15) + fa3coa,Iso-C15:0 CoA Isopentadecanoyl-CoA -> Coenzyme A + proton + 1,2-diisopentadecanoyl-sn-glycerol 3-phosphate (13-methyl-tetradecanoyl, iso-C15) in the cytosol. isopentadecanoyl-1-acylglycerol-3-phosphate O-acyltransferase (EC 2.3.1.51), encoded by ERR2221224.contigs.RAST.CDS.1814 or ERR2221224.contigs.RAST.CDS.1935.
- CTP + proton + 1,2-diisopentadecanoyl-sn-glycerol 3-phosphate (13-methyl-tetradecanoyl, iso-C15) -> CDP-1,2-diisopentadecanoylglycerol (13-methyl-tetradecanoyl, iso-C15) + Diphosphate in the cytosol. isopentadecanoyl-phosphatidate cytidylyltransferase (EC 2.7.7.41), encoded by ERR2221224.contigs.RAST.CDS.1174.
- CDP-1,2-diisopentadecanoylglycerol (13-methyl-tetradecanoyl, iso-C15) + Glycerol 3-phosphate -> CMP + proton + Phosphatidylglycerophosphate (13-methyltetradecanoyl, iso-C15) in the cytosol. isopentadecanoyl-CDPdiacylglycerolsn-glycerol-3-phosphate 3-phosphatidyltransferase (EC 2.7.8.5), encoded by ERR2221224.contigs.RAST.CDS.2860.
- Water + Phosphatidylglycerophosphate (13-methyltetradecanoyl, iso-C15) -> Phosphatidylglycerol (13-methyltetradecanoyl, iso-C15) + hydrogenphosphate in the cytosol. isopentadecanoyl-Phosphatidylglycerophosphate phosphohydrolase (EC 3.1.3.27), encoded by ERR2221224.contigs.RAST.CDS.1264.
- CDP-1,2-diisopentadecanoylglycerol (13-methyl-tetradecanoyl, iso-C15) + L-serine -> CMP + proton + Phosphatidylserine (13-methyl-tetradecanoyl, iso-C15) in the cytosol. isopentadecanoyl-CDPdiacylglycerol-serine O-phosphatidyltransferase (EC 2.7.8.8), encoded by ERR2221224.contigs.RAST.CDS.2072.
- proton + Phosphatidylserine (13-methyl-tetradecanoyl, iso-C15) -> Carbon dioxide + Phosphatidylethanolamine (13-methyl-tetradecanoyl, iso-C15) in the cytosol. isopentadecanoyl-phosphatidylserine decarboxylase (EC 4.1.1.65), encoded by ERR2221224.contigs.RAST.CDS.2052.
- Glycerol 3-phosphate + proton + fa6coa,Iso-C16:0 CoA Isohexadecanoyl-CoA -> 1-isohexadecanoyl-sn-glycerol 3-phosphate (14-methyl-pentadecanoyl, iso-C16) + Coenzyme A in the cytosol. isohexadecanoyl-glycerol-3-phosphate O-acyltransferase (EC 2.3.1.15), encoded by ERR2221224.contigs.RAST.CDS.1106 and (ERR2221224.contigs.RAST.CDS.1042 or ERR2221224.contigs.RAST.CDS.363).
- 1-isohexadecanoyl-sn-glycerol 3-phosphate (14-methyl-pentadecanoyl, iso-C16) + fa6coa,Iso-C16:0 CoA Isohexadecanoyl-CoA -> Coenzyme A + proton + 1,2-diisohexadecanoyl-sn-glycerol 3-phosphate (14-methyl-pentadecanoyl, iso-C16) in the cytosol. isohexadecanoyl-1-acylglycerol-3-phosphate O-acyltransferase (EC 2.3.1.51), encoded by ERR2221224.contigs.RAST.CDS.1814 or ERR2221224.contigs.RAST.CDS.1935.
- CTP + proton + 1,2-diisohexadecanoyl-sn-glycerol 3-phosphate (14-methyl-pentadecanoyl, iso-C16) -> CDP-1,2-diisohexadecanoylglycerol (14-methyl-pentadecanoyl, iso-C16) + Diphosphate in the cytosol. isohexadecanoyl-phosphatidate cytidylyltransferase (EC 2.7.7.41), encoded by ERR2221224.contigs.RAST.CDS.1174.
- CDP-1,2-diisohexadecanoylglycerol (14-methyl-pentadecanoyl, iso-C16) + Glycerol 3-phosphate -> CMP + proton + Phosphatidylglycerophosphate (14-methylpentadecanoyl, iso-C16) in the cytosol. isohexadecanoyl-CDPdiacylglycerolsn-glycerol-3-phosphate 3-phosphatidyltransferase (EC 2.7.8.5), encoded by ERR2221224.contigs.RAST.CDS.2860.
- Water + Phosphatidylglycerophosphate (14-methylpentadecanoyl, iso-C16) -> Phosphatidylglycerol (14-methylpentadecanoyl, iso-C16) + hydrogenphosphate in the cytosol. isohexadecanoyl-Phosphatidylglycerophosphate phosphohydrolase (EC 3.1.3.27), encoded by ERR2221224.contigs.RAST.CDS.1264.
- CDP-1,2-diisohexadecanoylglycerol (14-methyl-pentadecanoyl, iso-C16) + L-serine -> CMP + proton + Phosphatidylserine (14-methyl-pentadecanoyl, iso-C16) in the cytosol. isohexadecanoyl-CDPdiacylglycerol-serine O-phosphatidyltransferase (EC 2.7.8.8), encoded by ERR2221224.contigs.RAST.CDS.2072.
- proton + Phosphatidylserine (14-methyl-pentadecanoyl, iso-C16) -> Carbon dioxide + Phosphatidylethanolamine (14-methyl-pentadecanoyl, iso-C16) in the cytosol. isohexadecanoyl-phosphatidylserine decarboxylase (EC 4.1.1.65), encoded by ERR2221224.contigs.RAST.CDS.2052.
- Glycerol 3-phosphate + fa11coa, Iso-C17:0 CoA Isoheptadecanoyl-CoA -> 1-isoheptadecanoyl-sn-glycerol 3-phosphate (15-methyl-hexadecanoyl, iso-C17) + Coenzyme A in the cytosol. isoheptadecanoyl-glycerol-3-phosphate O-acyltransferase (EC 2.3.1.15), encoded by (ERR2221224.contigs.RAST.CDS.363 or ERR2221224.contigs.RAST.CDS.1042) and ERR2221224.contigs.RAST.CDS.1106.
- 1-isoheptadecanoyl-sn-glycerol 3-phosphate (15-methyl-hexadecanoyl, iso-C17) + fa11coa, Iso-C17:0 CoA Isoheptadecanoyl-CoA -> Coenzyme A + 1,2-diisoheptadecanoyl-sn-glycerol 3-phosphate (15-methyl-hexadecanoyl, iso-C17) in the cytosol. isoheptadecanoyl-1-acylglycerol-3-phosphate O-acyltransferase (EC 2.3.1.51), encoded by ERR2221224.contigs.RAST.CDS.1814 or ERR2221224.contigs.RAST.CDS.1935.
- CTP + proton + 1,2-diisoheptadecanoyl-sn-glycerol 3-phosphate (15-methyl-hexadecanoyl, iso-C17) -> CDP-1,2-diisoheptadecanoylglycerol (15-methyl-hexadecanoyl, iso-C17) + Diphosphate in the cytosol. isoheptadecanoyl-phosphatidate cytidylyltransferase (EC 2.7.7.41), encoded by ERR2221224.contigs.RAST.CDS.1174.
- CDP-1,2-diisoheptadecanoylglycerol (15-methyl-hexadecanoyl, iso-C17) + Glycerol 3-phosphate -> CMP + proton + Phosphatidylglycerophosphate (15-methyl-hexadecanoyl, iso-C17) in the cytosol. isoheptadecanoyl-CDPdiacylglycerolsn-glycerol-3-phosphate 3-phosphatidyltransferase (EC 2.7.8.5), encoded by ERR2221224.contigs.RAST.CDS.2860.
- Water + Phosphatidylglycerophosphate (15-methyl-hexadecanoyl, iso-C17) -> Phosphatidylglycerol (15-methyl-hexadecanoyl, iso-C17) + hydrogenphosphate in the cytosol. isoheptadecanoyl-Phosphatidylglycerophosphate phosphohydrolase (EC 3.1.3.27), encoded by ERR2221224.contigs.RAST.CDS.1264.
- CDP-1,2-diisoheptadecanoylglycerol (15-methyl-hexadecanoyl, iso-C17) + L-serine -> CMP + proton + Phosphatidylserine (15-methyl-hexadecanoyl, iso-C17) in the cytosol. isoheptadecanoyl-CDPdiacylglycerol-serine O-phosphatidyltransferase (EC 2.7.8.8), encoded by ERR2221224.contigs.RAST.CDS.2072.
- proton + Phosphatidylserine (15-methyl-hexadecanoyl, iso-C17) -> Carbon dioxide + Phosphatidylethanolamine (15-methyl-hexadecanoyl, iso-C17) in the cytosol. isoheptadecanoyl-phosphatidylserine decarboxylase (EC 4.1.1.65), encoded by ERR2221224.contigs.RAST.CDS.2052.
- CTP + Glycerol 3-phosphate + proton -> CDPglycerol + Diphosphate in the cytosol. glycerol-3-phosphate cytidylyltransferase (EC 2.7.7.39), no gene assigned.
- Glycerol 3-phosphate + Nicotinamide adenine dinucleotide <-> Dihydroxyacetone phosphate + proton + Nicotinamide adenine dinucleotide - reduced in the cytosol. Glycerol-3-Phosphate Dehydrogenase (NAD) (EC 1.1.1.94), encoded by ERR2221224.contigs.RAST.CDS.1932.
- Dihydroxyacetone phosphate + Water -> glycerone + hydrogenphosphate in the cytosol. Alkaline Phosphatase (EC 3.1.3.1), encoded by ERR2221224.contigs.RAST.CDS.523.
- Glycerol 3-phosphate + Nicotinamide adenine dinucleotide phosphate -> Dihydroxyacetone phosphate + proton + Nicotinamide adenine dinucleotide phosphate - reduced in the cytosol. glycerol-3-phosphate dehydrogenase (NADP) (EC 1.1.1.94), encoded by ERR2221224.contigs.RAST.CDS.1932.
- Glycerol 3-phosphate + Ubiquinone-8 -> Dihydroxyacetone phosphate + Ubiquinol-8 in the cytosol. glycerol-3-phosphate dehydrogenase (ubiquinone-8) (EC 1.1.99.5), encoded by ERR2221224.contigs.RAST.CDS.1562.
- Glycerol 3-phosphate + Menaquinone 8 -> Dihydroxyacetone phosphate + Menaquinol 8 in the cytosol. glycerol-3-phosphate dehydrogenase (menaquinone-8) (EC 1.1.99.5), encoded by ERR2221224.contigs.RAST.CDS.1562.
- 2-Demethylmenaquinone 8 + Glycerol 3-phosphate -> 2-Demethylmenaquinol 8 + Dihydroxyacetone phosphate in the cytosol. glycerol-3-phosphate dehydrogenase (demethylmenaquinone-8) (EC 1.1.99.5), encoded by ERR2221224.contigs.RAST.CDS.1562.
- Flavin adenine dinucleotide oxidized + Glycerol 3-phosphate -> Dihydroxyacetone phosphate + Flavin adenine dinucleotide reduced in the cytosol. glycerol 3 phosphate dehydrogenase FAD irreversible, encoded by ERR2221224.contigs.RAST.CDS.1562.
- CDP-1,2-ditetradecanoylglycerol + L-serine -> CMP + proton + phosphatidylserine (ditetradecanoyl, n-C14:0) in the cytosol. Phosphatidylserine syntase (n-C14:0) (EC 2.7.8.8), encoded by ERR2221224.contigs.RAST.CDS.2072.
- proton + phosphatidylserine (ditetradecanoyl, n-C14:0) -> Carbon dioxide + phosphatidylethanolamine (ditetradecanoyl, n-C14:0) in the cytosol. Phosphatidylserine decarboxylase (n-C14:0) (EC 4.1.1.65), encoded by ERR2221224.contigs.RAST.CDS.2052.
- Acetyl-CoA + Water + 2,3,4,5-Tetrahydrodipicolinate <-> N Acetyl L 2 amino 6 oxopimelate + Coenzyme A in the cytosol. apolipoprotein N acyl transferase (EC 2.3.1.-), encoded by ERR2221224.contigs.RAST.CDS.2759.
- 1,2-Diacyl-sn-glycerol (didodecanoyl, n-C12:0) + ATP -> ADP + proton + 1,2-didodecanoyl-sn-glycerol 3-phosphate in the cytosol. diacylglycerol kinase (n-C12:0) (EC 2.7.1.107), encoded by ERR2221224.contigs.RAST.CDS.2567.
- 1,2-Diacyl-sn-glycerol (ditetradecanoyl, n-C14:0) + ATP -> ADP + proton + 1,2-ditetradecanoyl-sn-glycerol 3-phosphate in the cytosol. diacylglycerol kinase (n-C14:0) (EC 2.7.1.107), encoded by ERR2221224.contigs.RAST.CDS.2567.
- 1,2-Diacyl-sn-glycerol (ditetradec-7-enoyl, n-C14:1) + ATP -> ADP + proton + 1,2-ditetradec-7-enoyl-sn-glycerol 3-phosphate in the cytosol. diacylglycerol kinase (n-C14:1) (EC 2.7.1.107), encoded by ERR2221224.contigs.RAST.CDS.2567.
- 1,2-Diacyl-sn-glycerol (dihexadecanoyl, n-C16:0) + ATP -> ADP + proton + 1,2-dihexadecanoyl-sn-glycerol 3-phosphate in the cytosol. diacylglycerol kinase (n-C16:0) (EC 2.7.1.107), encoded by ERR2221224.contigs.RAST.CDS.2567.
- 1,2-Diacyl-sn-glycerol (dihexadec-9-enoyl, n-C16:1) + ATP -> ADP + proton + 1,2-dihexadec-9-enoyl-sn-glycerol 3-phosphate in the cytosol. diacylglycerol kinase (n-C16:1) (EC 2.7.1.107), encoded by ERR2221224.contigs.RAST.CDS.2567.
- 1,2-Diacyl-sn-glycerol (dioctadecanoyl, n-C18:0) + ATP -> ADP + proton + 1,2-dioctadecanoyl-sn-glycerol 3-phosphate in the cytosol. diacylglycerol kinase (n-C18:0) (EC 2.7.1.107), encoded by ERR2221224.contigs.RAST.CDS.2567.
- 1,2-Diacyl-sn-glycerol (dioctadec-11-enoyl, n-C18:1) + ATP -> ADP + proton + 1,2-dioctadec-11-enoyl-sn-glycerol 3-phosphate in the cytosol. diacylglycerol kinase (n-C18:1) (EC 2.7.1.107), encoded by ERR2221224.contigs.RAST.CDS.2567.
- sn-Glycero-3-phosphocholine + Water -> Choline + Glycerol 3-phosphate + proton in the cytosol. Glycerophosphodiester Phosphodiesterase (Glycerophosphocholine) (EC 3.1.4.2, 3.1.4.46), encoded by ERR2221224.contigs.RAST.CDS.1356 or ERR2221224.contigs.RAST.CDS.745.
- 1,2-Dianteisoheptadecanoyl-sn-glycerol + ATP -> ADP + proton + 1,2-dianteisoheptadecanoyl-sn-glycerol 3-phosphate (14-methyl-hexadecanoyl, anteiso-C17) in the cytosol. anteisoheptadecanoyl-Diacylglycerol kinase (EC 2.7.1.107), encoded by ERR2221224.contigs.RAST.CDS.2567.
- 1,2-Dianteisopentadecanoyl-sn-glycerol + ATP -> ADP + proton + 1,2-dianteisopentadecanoyl-sn-glycerol 3-phosphate (12-methyl-tetradecanoyl, anteiso-C15) in the cytosol. anteisopentadecanoyl-Diacylglycerol kinase (EC 2.7.1.107), encoded by ERR2221224.contigs.RAST.CDS.2567.
- 1,2-Diisoheptadecanoyl-sn-glycerol + ATP -> ADP + proton + 1,2-diisoheptadecanoyl-sn-glycerol 3-phosphate (15-methyl-hexadecanoyl, iso-C17) in the cytosol. isoheptadecanoyl-Diacylglycerol kinase (EC 2.7.1.107), encoded by ERR2221224.contigs.RAST.CDS.2567.
- 1,2-Diisohexadecanoyl-sn-glycerol + ATP -> ADP + proton + 1,2-diisohexadecanoyl-sn-glycerol 3-phosphate (14-methyl-pentadecanoyl, iso-C16) in the cytosol. isohexadecanoyl-Diacylglycerol kinase (EC 2.7.1.107), encoded by ERR2221224.contigs.RAST.CDS.2567.
- 1,2-Diisopentadecanoyl-sn-glycerol + ATP -> ADP + proton + 1,2-diisopentadecanoyl-sn-glycerol 3-phosphate (13-methyl-tetradecanoyl, iso-C15) in the cytosol. isopentadecanoyl-Diacylglycerol kinase (EC 2.7.1.107), encoded by ERR2221224.contigs.RAST.CDS.2567.
- 1,2-Diisotetradecanoyl-sn-glycerol + ATP -> ADP + proton + 1,2-diisotetradecanoyl-sn-glycerol 3-phosphate (12-methyl-tridecanoyl, iso-C14) in the cytosol. isotetradecanoyl-Diacylglycerol kinase (EC 2.7.1.107), encoded by ERR2221224.contigs.RAST.CDS.2567.
- 1-Acyl-sn-glycero-3-phosphoethanolamine (n-C12:0) + Water -> laurate + sn-Glycero-3-phosphoethanolamine + proton in the cytosol. Lysophospholipase L1 (2-acylglycerophosphoethanolamine, n-C12:0) (EC 3.1.1.5), encoded by ERR2221224.contigs.RAST.CDS.2700.
- sn-Glycero-3-phosphoethanolamine + Water -> Ethanolamine + Glycerol 3-phosphate + proton in the cytosol. Glycerophosphodiester phosphodiesterase (Glycerophosphoethanolamine) (EC 3.1.4.46), encoded by ERR2221224.contigs.RAST.CDS.1356 or ERR2221224.contigs.RAST.CDS.745.
- 1-Acyl-sn-glycero-3-phosphoethanolamine (n-C14:0) + Water -> sn-Glycero-3-phosphoethanolamine + proton + tetradecanoate (n-C14:0) in the cytosol. Lysophospholipase L1 (2-acylglycerophosphoethanolamine, n-C14:0) (EC 3.1.1.5), encoded by ERR2221224.contigs.RAST.CDS.2700.
- 1-Acyl-sn-glycero-3-phosphoethanolamine (n-C14:1) + Water -> sn-Glycero-3-phosphoethanolamine + proton + tetradecenoate (n-C14:1) in the cytosol. Lysophospholipase L1 (2-acylglycerophosphoethanolamine, n-C14:1) (EC 3.1.1.5), encoded by ERR2221224.contigs.RAST.CDS.2700.
- 1-Acyl-sn-glycero-3-phosphoethanolamine (n-C16:0) + Water -> sn-Glycero-3-phosphoethanolamine + proton + Hexadecanoate (n-C16:0) in the cytosol. Lysophospholipase L1 (2-acylglycerophosphoethanolamine, n-C16:0) (EC 3.1.1.5), encoded by ERR2221224.contigs.RAST.CDS.2700.
- 1-Acyl-sn-glycero-3-phosphoethanolamine (n-C16:1) + Water -> sn-Glycero-3-phosphoethanolamine + proton + Hexadecenoate (n-C16:1) in the cytosol. Lysophospholipase L1 (2-acylglycerophosphoethanolamine, n-C16:1) (EC 3.1.1.5), encoded by ERR2221224.contigs.RAST.CDS.2700.
- 1-Acyl-sn-glycero-3-phosphoethanolamine (n-C18:0) + Water -> sn-Glycero-3-phosphoethanolamine + proton + octadecanoate (n-C18:0) in the cytosol. Lysophospholipase L1 (2-acylglycerophosphoethanolamine, n-C18:0) (EC 3.1.1.5), encoded by ERR2221224.contigs.RAST.CDS.2700.
- 1-Acyl-sn-glycero-3-phosphoethanolamine (n-C18:1) + Water -> sn-Glycero-3-phosphoethanolamine + proton + octadecenoate (n-C18:1) in the cytosol. Lysophospholipase L1 (2-acylglycerophosphoethanolamine, n-C18:1) (EC 3.1.1.5), encoded by ERR2221224.contigs.RAST.CDS.2700.
- 1-Acyl-sn-glycero-3-phosphoglycerol (n-C12:0) + Water -> laurate + Glycerophosphoglycerol + proton in the cytosol. Lysophospholipase L1 (2-acylglycerophosphoglycerol, n-C12:0) (EC 3.1.1.5), encoded by ERR2221224.contigs.RAST.CDS.2700.
- Glycerophosphoglycerol + Water -> Glycerol 3-phosphate + Glycerol + proton in the cytosol. Glycerophosphodiester phosphodiesterase (Glycerophosphoglycerol) (EC 3.1.4.46), encoded by ERR2221224.contigs.RAST.CDS.1356 or ERR2221224.contigs.RAST.CDS.745.
- 1-Acyl-sn-glycero-3-phosphoglycerol (n-C14:0) + Water -> Glycerophosphoglycerol + proton + tetradecanoate (n-C14:0) in the cytosol. Lysophospholipase L1 (2-acylglycerophosphoglycerol, n-C14:0) (EC 3.1.1.5), encoded by ERR2221224.contigs.RAST.CDS.2700.
- 1-Acyl-sn-glycero-3-phosphoglycerol (n-C14:1) + Water -> Glycerophosphoglycerol + proton + tetradecenoate (n-C14:1) in the cytosol. Lysophospholipase L1 (2-acylglycerophosphoglycerol, n-C14:1) (EC 3.1.1.5), encoded by ERR2221224.contigs.RAST.CDS.2700.
- 1-Acyl-sn-glycero-3-phosphoglycerol (n-C16:0) + Water -> Glycerophosphoglycerol + proton + Hexadecanoate (n-C16:0) in the cytosol. Lysophospholipase L1 (2-acylglycerophosphoglycerol, n-C16:0) (EC 3.1.1.5), encoded by ERR2221224.contigs.RAST.CDS.2700.
- 1-Acyl-sn-glycero-3-phosphoglycerol (n-C16:1) + Water -> Glycerophosphoglycerol + proton + Hexadecenoate (n-C16:1) in the cytosol. Lysophospholipase L1 (2-acylglycerophosphoglycerol, n-C16:1) (EC 3.1.1.5), encoded by ERR2221224.contigs.RAST.CDS.2700.
- 1-Acyl-sn-glycero-3-phosphoglycerol (n-C18:0) + Water -> Glycerophosphoglycerol + proton + octadecanoate (n-C18:0) in the cytosol. Lysophospholipase L1 (2-acylglycerophosphoglycerol, n-C18:0) (EC 3.1.1.5), encoded by ERR2221224.contigs.RAST.CDS.2700.
- 1-Acyl-sn-glycero-3-phosphoglycerol (n-C18:1) + Water -> Glycerophosphoglycerol + proton + octadecenoate (n-C18:1) in the cytosol. Lysophospholipase L1 (2-acylglycerophosphoglycerol, n-C18:1) (EC 3.1.1.5), encoded by ERR2221224.contigs.RAST.CDS.2700.
- 2-dodecanoyl-sn-glycerol 3-phosphate + Water -> laurate + Glycerol 3-phosphate + 2 proton in the cytosol. Lysophospholipase L2 (2-acylglycerophosphotidate, n-C12:0) (EC 3.1.1.5), encoded by ERR2221224.contigs.RAST.CDS.2700.
- 2-tetradecanoyl-sn-glycerol 3-phosphate + Water -> Glycerol 3-phosphate + 2 proton + tetradecanoate (n-C14:0) in the cytosol. Lysophospholipase L2 (2-acylglycerophosphotidate, n-C14:0) (EC 3.1.1.5), encoded by ERR2221224.contigs.RAST.CDS.2700.
- 2-tetradec-7-enoyl-sn-glycerol 3-phosphate + Water -> Glycerol 3-phosphate + 2 proton + tetradecenoate (n-C14:1) in the cytosol. Lysophospholipase L2 (2-acylglycerophosphotidate, n-C14:1) (EC 3.1.1.5), encoded by ERR2221224.contigs.RAST.CDS.2700.
- 2-hexadecanoyl-sn-glycerol 3-phosphate + Water -> Glycerol 3-phosphate + 2 proton + Hexadecanoate (n-C16:0) in the cytosol. Lysophospholipase L2 (2-acylglycerophosphotidate, n-C16:0) (EC 3.1.1.5), encoded by ERR2221224.contigs.RAST.CDS.2700.
- 2-hexadec-9-enoyl-sn-glycerol 3-phosphate + Water -> Glycerol 3-phosphate + 2 proton + Hexadecenoate (n-C16:1) in the cytosol. Lysophospholipase L2 (2-acylglycerophosphotidate, n-C16:1) (EC 3.1.1.5), encoded by ERR2221224.contigs.RAST.CDS.2700.
- 2-octadecanoyl-sn-glycerol 3-phosphate + Water -> Glycerol 3-phosphate + 2 proton + octadecanoate (n-C18:0) in the cytosol. Lysophospholipase L2 (2-acylglycerophosphotidate, n-C18:0) (EC 3.1.1.5), encoded by ERR2221224.contigs.RAST.CDS.2700.
- 2-octadec-11-enoyl-sn-glycerol 3-phosphate + Water -> Glycerol 3-phosphate + 2 proton + octadecenoate (n-C18:1) in the cytosol. Lysophospholipase L2 (2-acylglycerophosphotidate, n-C18:1) (EC 3.1.1.5), encoded by ERR2221224.contigs.RAST.CDS.2700.
- 2-Acyl-sn-glycero-3-phosphoethanolamine (n-C12:0) + Water -> laurate + sn-Glycero-3-phosphoethanolamine + proton in the cytosol. Lysophospholipase L2 (2-acylglycerophosphoethanolamine, n-C12:0) (EC 3.1.1.5), encoded by ERR2221224.contigs.RAST.CDS.2700.
- 2-Acyl-sn-glycero-3-phosphoethanolamine (n-C14:0) + Water -> sn-Glycero-3-phosphoethanolamine + proton + tetradecanoate (n-C14:0) in the cytosol. Lysophospholipase L2 (2-acylglycerophosphoethanolamine, n-C14:0) (EC 3.1.1.5), encoded by ERR2221224.contigs.RAST.CDS.2700.
- 2-Acyl-sn-glycero-3-phosphoethanolamine (n-C14:1) + Water -> sn-Glycero-3-phosphoethanolamine + proton + tetradecenoate (n-C14:1) in the cytosol. Lysophospholipase L2 (2-acylglycerophosphoethanolamine, n-C14:1) (EC 3.1.1.5), encoded by ERR2221224.contigs.RAST.CDS.2700.
- 2-Acyl-sn-glycero-3-phosphoethanolamine (n-C16:0) + Water -> sn-Glycero-3-phosphoethanolamine + proton + Hexadecanoate (n-C16:0) in the cytosol. Lysophospholipase L2 (2-acylglycerophosphoethanolamine, n-C16:0) (EC 3.1.1.5), encoded by ERR2221224.contigs.RAST.CDS.2700.
- 2-Acyl-sn-glycero-3-phosphoethanolamine (n-C16:1) + Water -> sn-Glycero-3-phosphoethanolamine + proton + Hexadecenoate (n-C16:1) in the cytosol. Lysophospholipase L2 (2-acylglycerophosphoethanolamine, n-C16:1) (EC 3.1.1.5), encoded by ERR2221224.contigs.RAST.CDS.2700.
- 2-Acyl-sn-glycero-3-phosphoethanolamine (n-C18:0) + Water -> sn-Glycero-3-phosphoethanolamine + proton + octadecanoate (n-C18:0) in the cytosol. Lysophospholipase L2 (2-acylglycerophosphoethanolamine, n-C18:0) (EC 3.1.1.5), encoded by ERR2221224.contigs.RAST.CDS.2700.
- 2-Acyl-sn-glycero-3-phosphoethanolamine (n-C18:1) + Water -> sn-Glycero-3-phosphoethanolamine + proton + octadecenoate (n-C18:1) in the cytosol. Lysophospholipase L2 (2-acylglycerophosphoethanolamine, n-C18:1) (EC 3.1.1.5), encoded by ERR2221224.contigs.RAST.CDS.2700.
- 2-Acyl-sn-glycero-3-phosphoglycerol (n-C12:0) + Water -> laurate + Glycerophosphoglycerol + proton in the cytosol. Lysophospholipase L2 (2-acylglycerophosphoglycerol, n-C12:0) (EC 3.1.1.5), encoded by ERR2221224.contigs.RAST.CDS.2700.
- 2-Acyl-sn-glycero-3-phosphoglycerol (n-C14:0) + Water -> Glycerophosphoglycerol + proton + tetradecanoate (n-C14:0) in the cytosol. Lysophospholipase L2 (2-acylglycerophosphoglycerol, n-C14:0) (EC 3.1.1.5), encoded by ERR2221224.contigs.RAST.CDS.2700.
- 2-Acyl-sn-glycero-3-phosphoglycerol (n-C14:1) + Water -> Glycerophosphoglycerol + proton + tetradecenoate (n-C14:1) in the cytosol. Lysophospholipase L2 (2-acylglycerophosphoglycerol, n-C14:1) (EC 3.1.1.5), encoded by ERR2221224.contigs.RAST.CDS.2700.
- 2-Acyl-sn-glycero-3-phosphoglycerol (n-C16:0) + Water -> Glycerophosphoglycerol + proton + Hexadecanoate (n-C16:0) in the cytosol. Lysophospholipase L2 (2-acylglycerophosphoglycerol, n-C16:0) (EC 3.1.1.5), encoded by ERR2221224.contigs.RAST.CDS.2700.
- 2-Acyl-sn-glycero-3-phosphoglycerol (n-C16:1) + Water -> Glycerophosphoglycerol + proton + Hexadecenoate (n-C16:1) in the cytosol. Lysophospholipase L2 (2-acylglycerophosphoglycerol, n-C16:1) (EC 3.1.1.5), encoded by ERR2221224.contigs.RAST.CDS.2700.
- 2-Acyl-sn-glycero-3-phosphoglycerol (n-C18:0) + Water -> Glycerophosphoglycerol + proton + octadecanoate (n-C18:0) in the cytosol. Lysophospholipase L2 (2-acylglycerophosphoglycerol, n-C18:0) (EC 3.1.1.5), encoded by ERR2221224.contigs.RAST.CDS.2700.
- 2-Acyl-sn-glycero-3-phosphoglycerol (n-C18:1) + Water -> Glycerophosphoglycerol + proton + octadecenoate (n-C18:1) in the cytosol. Lysophospholipase L2 (2-acylglycerophosphoglycerol, n-C18:1) (EC 3.1.1.5), encoded by ERR2221224.contigs.RAST.CDS.2700.